Organism: Trifolium pratense
Source: MapMan bin assignment (PLAZA 5.0)

Genes assigned to this bin (3):
- TPR.G40064
- TPR.G40801
- TPR.G8889

MapMan bin: Carbohydrate metabolism > starch metabolism > degradation > phosphorylation > phosphoglucan, water dikinase (PWD)
Identifier: 3.2.3.1.2
Parent bin: Carbohydrate metabolism > starch metabolism > degradation > phosphorylation
